# Familial Lipoprotein Lipase Deficiency (SMP0120814, PW122075)

Organism: Rattus norvegicus
Category: Metabolite Pathway / Disease

## Reactions
1. 3-Phosphoglyceric acid + Adenosine triphosphate <=> Glyceric acid + Adenosine diphosphate; catalysed by Glycerate kinase (Glyctk); EC 2.7.1.31; in Cytoplasm
2. Glyceric acid + NADP + Water <=> Glyceraldehyde + NADPH; catalysed by Aldehyde dehydrogenase, dimeric NADP-preferring (Aldh3a1); EC 1.2.1.5; in Cytosol
3. Glyceraldehyde + NADP <=> Glycerol + NADPH; catalysed by Aldose reductase (Akr1b1); EC 1.1.1.21; in Cytoplasm
4. Adenosine triphosphate + Glycerol => Glycerol 3-phosphate + Adenosine diphosphate; catalysed by Glycerol kinase (Gk); EC 2.7.1.30; in Cytoplasm
5. Glycerol 3-phosphate [Endoplasmic Reticulum Membrane] + Palmityl-CoA [Endoplasmic Reticulum Membrane] => Coenzyme A [Mitochondrial Outer Membrane] + LPA(16:0/0:0) [Endoplasmic Reticulum Membrane]; catalysed by Glycerol-3-phosphate acyltransferase 2, mitochondrial (Gpat2) in Endoplasmic Reticulum Membrane; EC 2.3.1.15
6. Palmityl-CoA [Endoplasmic Reticulum Membrane] + LPA(16:0/0:0) [Endoplasmic Reticulum Membrane] => PA(16:0/16:0) [Mitochondrial Outer Membrane] + Coenzyme A [Mitochondrial Outer Membrane]; catalysed by 1-acylglycerol-3-phosphate O-acyltransferase 1 in Endoplasmic Reticulum Membrane; EC 2.3.1.51
7. PA(16:0/16:0) => Phosphate + DG(16:0/16:0/0:0); catalysed by Lipid phosphate phosphohydrolase 2 (Plpp2); EC 3.1.3.4; in Mitochondrial Outer Membrane
8. DG(16:0/16:0/0:0) [Mitochondrial Outer Membrane] + Adenosine triphosphate [Mitochondrial Outer Membrane] => PA(16:0/16:0) [Mitochondrial Outer Membrane] + Adenosine diphosphate [Endoplasmic Reticulum Membrane]; catalysed by Diacylglycerol kinase alpha (Dgka) in Endoplasmic Reticulum Membrane; EC 2.7.1.107
9. Water + PA(16:0/16:0) => Phosphate + DG(16:0/16:0/0:0); catalysed by Phospholipid phosphatase 1 (Plpp1); EC 3.1.3.4; in Endoplasmic Reticulum Membrane
10. DG(16:0/16:0/0:0) + Palmityl-CoA => Coenzyme A + TG(16:0/16:0/16:0)[iso]; catalysed by 1-acylglycerol-3-phosphate O-acyltransferase 1; EC 2.3.1.51; in Cytosol
11. TG(16:0/16:0/16:0)[iso] [Extracellular Space] + Water [Cell Membrane] => DG(16:0/16:0/0:0) [Cell Membrane] + Palmitic acid [Cell Membrane]; catalysed by Lipoprotein lipase (Lpl) in Cell Membrane; EC 3.1.1.34
12. DG(16:0/16:0/0:0) + Water => MG(0:0/16:0/0:0) + Palmitic acid; catalysed by Hepatic triacylglycerol lipase (Lipc); EC 3.1.1.3; in Extracellular Space
13. MG(0:0/16:0/0:0) + Water => Glycerol + Palmitic acid; catalysed by Hepatic triacylglycerol lipase (Lipc); EC 3.1.1.3; in Extracellular Space
14. TG(16:0/16:0/16:0)[iso] + Water => DG(16:0/16:0/0:0) + Palmitic acid; catalysed by Hepatic triacylglycerol lipase (Lipc); EC 3.1.1.3; in Cytosol
15. Glycerol 3-phosphate + NAD <=> NADH + Dihydroxyacetone phosphate; catalysed by Glycerol-3-phosphate dehydrogenase [NAD(+)], cytoplasmic (Gpd1l); EC 1.1.1.8; in Cytoplasm
16. Quinone + Dihydroxyacetone phosphate => Hydroquinone + Glycerol 3-phosphate; catalysed by Glycerol-3-phosphate dehydrogenase, mitochondrial (Gpd2); EC 1.1.5.3; in Mitochondrial Outer Membrane

## Linked pathways
Glycolysis (SMP0000040) via 3-Phosphoglyceric acid; Fatty Acid Metabolism (SMP0000051) via Palmitic acid

## Proteins
Hepatic triacylglycerol lipase (Lipc, P07867); Aldehyde dehydrogenase, dimeric NADP-preferring (Aldh3a1, P11883); Diacylglycerol kinase alpha (Dgka, P51556); Phospholipid phosphatase 1 (Plpp1, Q8K594); Glycerate kinase (Glyctk, Q0VGK3); Glycerol kinase (Gk, Q63060); Phospholipid phosphatase 2 (Plpp2, Q8K593); Lipoprotein lipase (Lpl, Q06000); Glycerol-3-phosphate dehydrogenase, mitochondrial (Gpd2, P35571); Glycerol-3-phosphate dehydrogenase [NAD(+)] (Gpd1l, D3ZAP9); Glycerol-3-phosphate acyltransferase 2, mitochondrial (Gpat2, D3ZI76); 1-acylglycerol-3-phosphate O-acyltransferase 1; Aldose reductase (Akr1b1, P07943)

## Metabolites
3-Phosphoglyceric acid; Adenosine diphosphate; Adenosine triphosphate; Coenzyme A; DG(16:0/16:0/0:0); Dihydroxyacetone phosphate; Glyceraldehyde; Glyceric acid; Glycerol; Glycerol 3-phosphate; Hydroquinone; LPA(16:0/0:0); MG(0:0/16:0/0:0); NAD; NADH; NADP; NADPH; PA(16:0/16:0); Palmitic acid; Palmityl-CoA; Phosphate; Quinone; TG(16:0/16:0/16:0)[iso]; Water

## Description
Familial lipoprotein lipase deficiency (LPLD), also known as familial chylomicronemia syndrome, chylomicronemia, chylomicronemia syndrome, and hyperlipoproteinemia type Ia, is an extremely rare inherited inborn error of metabolism (IEM) of lipid metabolism. LPLD affects about 1 out of 1 000 000 people. It is an autosomal recessive disorder that is caused by a defect or deficiency in the enzyme lipoprotein lipase. Lipoprotein lipase is a water-soluble enzyme that hydrolyzes triglycerides in lipoproteins, such as those found in chylomicrons and very-low-density lipoproteins (VLDL), into two free fatty acids and one monoacylglycerol molecule. Defects in lipoprotein lipase will lead to accumulations of triglycerides and massive accumulation of fatty droplets called chylomicrons in the blood. As a result, LPLD is characterized by abnormally elevated levels of triglycerides and chylomicrons in serum and plasma (chylomicronemia). Affected individuals often experience episodes of abdominal pain, acute recurrent inflammation of the pancreas (pancreatitis), abnormal enlargement of the liver and/or spleen, and the development of skin lesions known as eruptive xanthomas. Most cases of LPLD are identified before the age of 10. In roughly one-quarter of patients, the disorder is identified during the first year of life. Some affected individuals may not be identified until adulthood. Treatment of LPLD is mainly based on medical nutrition therapy to maintain plasma triglyceride concentration below 11.3 mmol/L. Lipid-lowering agents such as fibrates and omega-3-fatty acids can be used to lower triglyceride levels in LPLD.

## References
PMID 20301485, PMID 29304082, PMID 15489334, PMID 22673903, PMID 3111886, PMID 1748296, PMID 8323560